CDP-diacylglycerol biosynthesis in Humibacillus xanthopallidus

Class: Phospholipid metabolism. Proteins placed by automatic annotation (unreviewed entries).

Sub-pathway: CDP-diacylglycerol from sn-glycerol 3-phosphate
Step 3 of 3: phosphatidate cytidylyltransferase (EC 2.7.7.41). Genes: FBY41_2655 (A0A543HW88)
  a 1,2-diacyl-sn-glycero-3-phosphate + CTP + H(+) = a CDP-1,2-diacyl-sn-glycerol + diphosphate [RHEA:16229]
